Protein lipoylation via endogenous pathway in Legionella clemsonensis

Class: Protein modification. Proteins placed by automatic annotation (unreviewed entries).

Sub-pathway: protein N(6)-(lipoyl)lysine from octanoyl-[acyl-carrier-protein]
Step 1 of 2: lipoyl(octanoyl) transferase (EC 2.3.1.181). Genes: lipB (clem_06640, A0A222P222)
  octanoyl-[ACP] + L-lysyl-[protein] = N(6)-octanoyl-L-lysyl-[protein] + holo-[ACP] + H(+) [RHEA:17665]
Step 2 of 2: lipoyl synthase (EC 2.8.1.8). Genes: lipA (clem_09545, A0A222P3P4)
  [[Fe-S] cluster scaffold protein carrying a second [4Fe-4S](2+) cluster] + N(6)-octanoyl-L-lysyl-[protein] + 2 oxidized [2Fe-2S]-[ferredoxin] + 2 S-adenosyl-L-methionine + 4 H(+) = [[Fe-S] cluster scaffold protein] + N(6)-[(R)-dihydrolipoyl]-L-lysyl-[protein] + 4 Fe(3+) + 2 hydrogen sulfide + 2 5'-deoxyadenosine + 2 L-methionine + 2 reduced [2Fe-2S]-[ferredoxin] [RHEA:16585]
